Organism: Acetobacter fabarum. Proteins placed by automatic annotation (unreviewed entries).

Member: ribonucleoside-diphosphate reductase (EC 1.17.4.1). Genes: B8X00_00995 (A0A269Y196), B8X00_01000 (A0A269Y1C1)
  a 2'-deoxyribonucleoside 5'-diphosphate + [thioredoxin]-disulfide + H2O = a ribonucleoside 5'-diphosphate + [thioredoxin]-dithiol [RHEA:23252]

Pathway: DNA replication (genetic information processing) in Acetobacter fabarum.
